Purine nucleoside salvage in Roseicyclus mahoneyensis

Class: Purine metabolism. Proteins placed by automatic annotation (unreviewed entries).

Other members. Genes: C7455_10350 (A0A316GIQ1)
